Archaeosine-tRNA biosynthesis in Candidatus Halobonum tyrrellensis G22

Class: tRNA modification. Proteins placed by automatic annotation (unreviewed entries).

Member: tRNA-guanine(15) transglycosylase (EC 2.4.2.48). Genes: tgtA (K933_07321, V4J028)
  guanosine(15) in tRNA + 7-cyano-7-carbaguanine = 7-cyano-7-carbaguanosine(15) in tRNA + guanine [RHEA:43164]
Other members. Genes: K933_07311 (V4HDJ4)
